AMP biosynthesis via de novo pathway in Holzapfeliella floricola DSM 23037 = JCM 16512

Class: Purine metabolism. Proteins placed by automatic annotation (unreviewed entries).

Sub-pathway: AMP from IMP
Step 1 of 2: adenylosuccinate synthase (EC 6.3.4.4). Genes: purA (FC86_GL000191, A0A0R2DK56)
  IMP + L-aspartate + GTP = N(6)-(1,2-dicarboxyethyl)-AMP + GDP + phosphate + 2 H(+) [RHEA:15753]
Step 2 of 2: adenylosuccinate lyase (EC 4.3.2.2). Genes: FC86_GL000192 (A0A0R2DM34)
  (2S)-2-[5-amino-1-(5-phospho-beta-D-ribosyl)imidazole-4-carboxamido]succinate = 5-amino-1-(5-phospho-beta-D-ribosyl)imidazole-4-carboxamide + fumarate [RHEA:23920]
  N(6)-(1,2-dicarboxyethyl)-AMP = fumarate + AMP [RHEA:16853]
